Organism: Oryza glaberrima

Inferred computationally, by protein orthology, from the curated rice pathway; names of forms and residue numbers follow that pathway's proteins.

Steps in order:

1. CDP-DAG synthesis
Inputs: CTP [cytosol] + PA [cytosol]
Outputs: CDP-DAG [endoplasmic reticulum membrane] + PPi [cytosol]
Enzyme or catalyst: Phosphatidate cytidylyltransferase [endoplasmic reticulum membrane], phosphatidate cytidylyltransferase activity (EC 2.7.7.41)
Where:
  PA = phosphatidate(2-)
  CDP-DAG = CDP-diacylglycerol(2-)
  Phosphatidate cytidylyltransferase = any of LOC127753193, LOC127753647
Follows, from another pathway: Synthesis of phosphatidic acid
Leads to: step 2
Leads on, in another pathway, to: Synthesis of phosphatidylserine

2. CDP-diacylglycerol+glycerol-3-phosphate-->phosphatidylglycerol phosphate+CMP
Inputs: CDP-DAG [mitochondrial inner membrane] + G3P [mitochondrial matrix]
Outputs: CMP [mitochondrial matrix] + Phosphatidylglycerol phosphate [mitochondrial inner membrane]
Enzyme or catalyst: LOC127765901 [mitochondrial inner membrane], CDP-diacylglycerol-glycerol-3-phosphate 3-phosphatidyltransferase activity (EC 2.7.8.5)
Where:
  G3P = sn-glycerol 3-phosphate(2-)
  CMP = cytidine 5'-monophosphate(2-)
Leads to: step 3

3. phosphatidylglycerol-phosphate+H2O-->phosphatidyl-glycerol+phosphate
Inputs: H2O [mitochondrial matrix] + Phosphatidylglycerol phosphate [mitochondrial inner membrane]
Outputs: Pi [mitochondrial matrix] + L-1-phosphatidyl-glycerol [mitochondrial inner membrane]
Enzyme or catalyst: Phosphatidylglycerophosphatase (ORGLA01G0277800) [mitochondrial matrix], phosphatidylglycerophosphatase activity (EC 3.1.3.27)
Where:
  L-1-phosphatidyl-glycerol = an L-1-phosphatidyl-glycerol
Leads to: step 4

4. phosphatidyl-glycerol+CDP-diacylglycerol-->Cardiolipin+CMP
Inputs: L-1-phosphatidyl-glycerol [mitochondrial inner membrane] + CDP-DAG [mitochondrial inner membrane]
Outputs: cardiolipin [mitochondrial inner membrane] + CMP [mitochondrial matrix]
Enzyme or catalyst: ORGLA03G0125300 [mitochondrial inner membrane], cardiolipin synthase activity (EC 2.7.8)

Genes (5): LOC127753193, LOC127753647, LOC127765901, ORGLA01G0277800, ORGLA03G0125300

Pathway: Cardiolipin biosynthesis
Plant Reactome R-OGL-1119260; GO: cardiolipin biosynthetic process (GO:0032049)

Parent pathway: Fatty acid and lipid metabolism